# DNA damage response > base excision repair (BER) > DNA ligase (LIG1)

Organism: Eragrostis curvula
Source: MapMan bin assignment (PLAZA 5.0)

Genes assigned to this bin (2):
- EJB05_21880
- EJB05_21861

Identifier: 14.5.5
Parent bin: DNA damage response > base excision repair (BER)
